D-tagatose 6-phosphate degradation in Citrobacter arsenatis

Class: Carbohydrate metabolism. Proteins placed by automatic annotation (unreviewed entries).

Sub-pathway: D-glyceraldehyde 3-phosphate and glycerone phosphate from D-tagatose 6-phosphate
Step 2 of 2: tagatose-bisphosphate aldolase (EC 4.1.2.40). Genes: kbaY (E1B03_23210, A0A4P6WSH7)
  D-tagatofuranose 1,6-bisphosphate = D-glyceraldehyde 3-phosphate + dihydroxyacetone phosphate [RHEA:22948]

Not placed at a step:
Other members. Genes: kbaZ (E1B03_23175, A0A4P6WNM4)
